Reactions with no subsystem in Pedosphaera parvula Ellin514
Subsystem of EMBL GEMs Pedosphaera parvula Ellin514, a genome-scale metabolic model of Pedosphaera parvula Ellin514. It holds 17 reactions and 14 genes.

reaction | equation | compartment | EC | gene rule | PMID
L-alanine dehydrogenase | H+ + NADH + Ammonium + Pyruvate -> L-Alanine + H2O + NAD+ | cytosol | 1.4.1.1 | WP_007418244.1 | -
Biomass reaction | 0.000215957 10-Formyltetrahydrofolate + 0.497466 L-Alanine + 0.000215957 S-Adenosyl-L-methionine + 0.286451 L-Arginine + 0.233442 L-Asparagine + 0.233442 L-Aspartate + 52.4155 ATP + 0.00504062 Calcium + 0.00504062 Chloride + 0.000557809 CoA + 9.68419e-05 Co2+ + 0.129292 CTP + 0.000686609 Cu2+ + 0.0886878 L-Cysteine + 0.0253397 DATP + 0.0261638 DCTP + 0.0261638 DGTP + 0.0253397 DTTP + 0.000215957 FAD + 0.00650293 Fe2+ + 0.00756142 Fe3+ + 0.254849 L-Glutamine + 0.254849 L-Glutamate + 0.59329 Glycine + 0.208303 GTP + 47.0666 H2O + 0.0917461 L-Histidine + 0.281354 L-Isoleucine + 0.189029 Potassium + 0.436303 L-Leucine + 0.332324 L-Lysine + 0.148832 L-Methionine + 0.00840103 Magnesium + 0.000215957 5,10-Methylenetetrahydrofolate + 0.000669178 Mn2+ + 9.68419e-05 Menaquinol 8 + 0.00177318 NAD+ + 0.000432883 NADP+ + 0.179414 L-Phenylalanine + 0.214074 L-Proline + 0.000215957 Pyridoxal 5'-phosphate + 0.000215957 Riboflavin + 0.208977 L-Serine + 0.004201 Sulfate + 0.000215957 5,6,7,8-Tetrahydrofolate + 0.000215957 Thiamine diphosphate + 0.245675 L-Threonine + 0.0550478 L-Tryptophan + 0.133541 L-Tyrosine + 0.0968419 Undecaprenyl-diphospho-N-acetylmuramoyl-(N-acetylglucosamine)-L-ala-D-glu-meso-2,6-diaminopimeloyl-D-ala-D-ala + 0.139553 UTP + 0.409798 L-Valine + 0.000330231 Zinc -> 52.2462 ADP + 52.2462 H+ + 52.242 Phosphate + 0.749462 Diphosphate | cytosol | - | - | -
Alcohol dehydrogenase (propanol) | NAD+ + 1-Propanol <-> H+ + NADH + Propanal | cytosol | 1.1.1.202 | WP_007417939.1 | -
Arsenate reductase (thioredoxin) | Arsenate + Reduced thioredoxin -> Arsenite + H2O + Oxidized thioredoxin | cytosol | 1.20.4.4 | WP_007418610.1 | -
Oxygen Independent coproporphyrinogen-III oxidase | 2 S-Adenosyl-L-methionine + Coproporphyrinogen III + 2 NADPH + 2 Ferredoxin (oxidized form 4:2) -> 2 CO2 + 2 5'-Deoxyadenosine + 2 H+ + 2 L-Methionine + 2 NADP+ + Protoporphyrinogen IX + 2 Ferredoxin (reduced form 4:2) | cytosol | - | WP_007414146.1 | -
Cysteine transaminase irreversible | L-Glutamate + Mercaptopyruvate -> 2-Oxoglutarate + L-Cysteine | cytosol | 2.6.1.3 | WP_007418061.1 | -
Cysteine lyase (nadph) | L-Cysteine + H+ + NADPH -> L-Alanine + Hydrogen sulfide + NADP+ | cytosol | - | WP_007413254.1 | -
NAD(P)H-flavin oxidoreductase | Reduced FMN + NADP+ -> FMN + H+ + NADPH | cytosol | 1.5.1.39 | WP_007415556.1 | -
IMP cyclohydrolase | 5-Formamido-1-(5-phospho-D-ribosyl)imidazole-4-carboxamide -> H2O + IMP | cytosol | 3.5.4.10 | WP_007416195.1 | -
3-ketoacyl-CoA thiolase | 3-Oxohexanoyl-CoA + CoA -> Acetyl-CoA + Butanoyl-CoA | cytosol | 2.3.1.9 | WP_007416710.1 | -
3-ketoacyl-CoA thiolase | 3-Oxohexadecanoyl-CoA + CoA -> Acetyl-CoA + Tetradecanoyl-CoA (n-C14:0CoA) | cytosol | 2.3.1.9 | - | -
KDOCT | CTP + 3-Deoxy-D-manno-2-octulosonate -> CMP-3-deoxy-D-manno-octulosonate + Diphosphate | cytosol | 2.7.7.38 | - | -
Methylmalonate semialdehyde dehydrogenase | CoA + NAD+ + 2R 2 Methyl 3 oxopropanoate -> CO2 + NADH + Propanoyl-CoA | cytosol | - | WP_007416474.1 | -
Nicotinate phosphoribosyltransferase | Nicotinate D-ribonucleotide + Diphosphate <-> H+ + Nicotinate + 5-Phospho-alpha-D-ribose 1-diphosphate | cytosol | - | WP_007414031.1 | -
Phosphoglycerate kinase | 3-Phospho-D-glyceroyl phosphate + ADP <-> 3-Phospho-D-glycerate + ATP | cytosol | - | WP_007415151.1 | -
Phosphoglycerate mutase | 3-Phospho-D-glycerate <-> D-Glycerate 2-phosphate | cytosol | 5.4.2.12 | WP_007418305.1 | -
Succinyldiaminopimelate transaminase | L-Glutamate + N-Succinyl-2-L-amino-6-oxoheptanedioate -> 2-Oxoglutarate + N-Succinyl-LL-2,6-diaminoheptanedioate | cytosol | 2.6.1.17 | WP_007417934.1 | -

Genes: WP_007418244.1, WP_007417939.1, WP_007418610.1, WP_007414146.1, WP_007413254.1, WP_007418061.1, WP_007415556.1, WP_007416195.1, WP_007416710.1, WP_007416474.1, WP_007414031.1, WP_007415151.1, WP_007418305.1, WP_007417934.1